Selenocysteinyl-tRNA(Sec) biosynthesis in Tatumella ptyseos ATCC 33301

Class: Aminoacyl-tRNA biosynthesis. Proteins placed by automatic annotation (unreviewed entries).

Sub-pathway: L-seryl-tRNA(Sec) from L-serine and tRNA(Sec)
Step 1 of 1: serine--tRNA ligase (EC 6.1.1.11). Genes: serS (GTPT_2745, A0A085JC17)
  tRNA(Ser) + L-serine + ATP = L-seryl-tRNA(Ser) + AMP + diphosphate + H(+) [RHEA:12292]
  tRNA(Sec) + L-serine + ATP = L-seryl-tRNA(Sec) + AMP + diphosphate + H(+) [RHEA:42580]
